One subsystem of EMBL GEMs Nocardioides lianchengensis CGMCC 4 6858, a genome-scale metabolic model of Nocardioides lianchengensis CGMCC 4 6858: 3 reactions and 4 genes.
The model file names no subsystems; reactions are grouped by the subsystem or pathway that their identifiers have in BiGG, VMH, KEGG or MetaCyc, so a group may be only a fragment of its pathway.

- D-Glyceraldehyde + H+ + Nicotinamide adenine dinucleotide phosphate - reduced -> Glycerol + Nicotinamide adenine dinucleotide phosphate in the cytosol. Alcohol dehydrogenase  glycerol  NADP (EC 1.1.1.72), encoded by WP_090849591.1 or WP_090855217.1.
- ATP + Dihydroxyacetone -> ADP + Dihydroxyacetone phosphate + H+ in the cytosol. Dihydroxyacetone kinase (EC 2.7.1.29), encoded by WP_090849687.1.
- D-Glyceraldehyde + H2O + Nicotinamide adenine dinucleotide -> (R)-Glycerate + 2 H+ + Nicotinamide adenine dinucleotide - reduced in the cytosol. D-Glyceraldehyde dehydrogenase (EC 1.2.1.3), encoded by WP_090854180.1.

Genes: WP_090849591.1, WP_090855217.1, WP_090849687.1, WP_090854180.1

Subsystem: Glycerolipid metabolism